Organism: Pseudodesulfovibrio mercurii. Proteins placed by automatic annotation (unreviewed entries).

Member: ribonucleoside-diphosphate reductase (EC 1.17.4.1). Genes: DND132_2615 (F0JIR9)
  a 2'-deoxyribonucleoside 5'-diphosphate + [thioredoxin]-disulfide + H2O = a ribonucleoside 5'-diphosphate + [thioredoxin]-dithiol [RHEA:23252]

Pathway: DNA replication (genetic information processing) in Pseudodesulfovibrio mercurii.
